Organism: Corallincola holothuriorum. Proteins placed by automatic annotation (unreviewed entries).

Sub-pathway: XMP from xanthine
Step 1 of 1: xanthine phosphoribosyltransferase (EC 2.4.2.22); hypoxanthine phosphoribosyltransferase (EC 2.4.2.8). Genes: gpt (DU002_12230, A0A368NIA2)
  XMP + diphosphate = xanthine + 5-phospho-alpha-D-ribose 1-diphosphate [RHEA:10800]
  IMP + diphosphate = hypoxanthine + 5-phospho-alpha-D-ribose 1-diphosphate [RHEA:17973]
  GMP + diphosphate = guanine + 5-phospho-alpha-D-ribose 1-diphosphate [RHEA:25424]

Pathway: XMP biosynthesis via salvage pathway (purine metabolism) in Corallincola holothuriorum.
